NAD(+) biosynthesis in Pelagibacterium halotolerans B2

Class: Cofactor biosynthesis. Proteins placed by automatic annotation (unreviewed entries).

Sub-pathway: iminoaspartate from L-aspartate (oxidase route)
Step 1 of 1: L-aspartate oxidase (EC 1.4.3.16). Genes: KKY_2728 (G4RCV1)
  L-aspartate + O2 = iminosuccinate + H2O2 [RHEA:25876]

Sub-pathway: nicotinate D-ribonucleotide from nicotinate
Step 1 of 1: nicotinate phosphoribosyltransferase (EC 6.3.4.21). Genes: pncB (KKY_1940, G4RFB2)
  5-phospho-alpha-D-ribose 1-diphosphate + nicotinate + ATP + H2O = nicotinate beta-D-ribonucleotide + ADP + phosphate + diphosphate [RHEA:36163]

Sub-pathway: quinolinate from iminoaspartate
Step 1 of 1: quinolinate synthase (EC 2.5.1.72). Genes: nadA (KKY_2729, G4RCV2)
  iminosuccinate + dihydroxyacetone phosphate = quinolinate + phosphate + 2 H2O + H(+) [RHEA:25888]

Sub-pathway: nicotinate D-ribonucleotide from quinolinate
Step 1 of 1: nicotinate-nucleotide diphosphorylase (carboxylating) (EC 2.4.2.19). Genes: KKY_900 (G4RF71)
  nicotinate beta-D-ribonucleotide + CO2 + diphosphate = quinolinate + 5-phospho-alpha-D-ribose 1-diphosphate + 2 H(+) [RHEA:12733]

Sub-pathway: deamido-NAD(+) from nicotinate D-ribonucleotide
Step 1 of 1: nicotinate-nucleotide adenylyltransferase (EC 2.7.7.18). Genes: nadD (KKY_3167, G4RH04)
  nicotinate beta-D-ribonucleotide + ATP + H(+) = deamido-NAD(+) + diphosphate [RHEA:22860]

Sub-pathway: NAD(+) from deamido-NAD(+) (L-Gln route)
Step 1 of 1: NAD(+) synthase (glutamine-hydrolyzing) (EC 6.3.5.1). Genes: nadE (KKY_882, G4RF53)
  deamido-NAD(+) + L-glutamine + ATP + H2O = L-glutamate + AMP + diphosphate + NAD(+) + H(+) [RHEA:24384]
